Glycogen biosynthesis in Photobacterium marinum

Class: Glycan biosynthesis. Proteins placed by automatic annotation (unreviewed entries).

Member: glucose-1-phosphate adenylyltransferase (EC 2.7.7.27). Genes: glgC (C942_02661, L8JFW4), glgC (C942_00185, L8JKC0)
  alpha-D-glucose 1-phosphate + ATP + H(+) = ADP-alpha-D-glucose + diphosphate [RHEA:12120]
Member: starch synthase (EC 2.4.1.21). Genes: glgA (C942_02660, L8JI86)
  [(1->4)-alpha-D-glucosyl](n) + ADP-alpha-D-glucose = [(1->4)-alpha-D-glucosyl](n+1) + ADP + H(+) [RHEA:18189]
Other members. Genes: glgB (C942_00613, L8J9H6)
